7,8-dihydroneopterin triphosphate biosynthesis in Ferrimonas sediminicola

Class: Cofactor biosynthesis. Proteins placed by automatic annotation (unreviewed entries).

Sub-pathway: 7,8-dihydroneopterin triphosphate from GTP
Step 1 of 1: GTP cyclohydrolase I (EC 3.5.4.16). Genes: folE2 (FCL40_02925, A0A4U1BJY1)
  GTP + H2O = 7,8-dihydroneopterin 3'-triphosphate + formate + H(+) [RHEA:17473]
